L-alanine degradation via dehydrogenase pathway in Tumebacillus flagellatus

Class: Amino-acid degradation. Proteins placed by automatic annotation (unreviewed entries).

Sub-pathway: NH(3) and pyruvate from L-alanine
Step 1 of 1: alanine dehydrogenase (EC 1.4.1.1). Genes: EL26_15805 (A0A074M8T8)
  L-alanine + NAD(+) + H2O = pyruvate + NH4(+) + NADH + H(+) [RHEA:18405]
